MapMan bin: RNA processing > ribonuclease activities > protein-only ribonuclease (RNase P)
Species: Anthoceros agrestis
Database: MapMan bin assignment (PLAZA 5.0)
Identifier: 16.6.2
Parent bin: RNA processing > ribonuclease activities

Genes assigned to this bin (1):
- AagrBONN_evm.TU.Sc2ySwM_117.2580
